Pathway: Integrated stress response (ISR) signaling pathway - Nitrospirillum viridazoti
KEGG pathway nao04156
Organism: Nitrospirillum viridazoti (Prokaryotes > Bacteria > Alphaproteobacteria > Nitrospirillum)
Genes are placed on KEGG's reference pathway by orthology. The organism may not use every step.
Class: Cellular Processes > Cell growth and death

## Genes
- Y958_12145: molecular chaperone HtpG [K04079]
- Y958_04390: tRNA-Met [K14230]
- Y958_09310: tRNA-Met [K14230]
- Y958_12060: tRNA-Met [K14230]
- Y958_21000: tRNA-Met [K14230]
- Y958_24245: tRNA-Met [K14230]
- Y958_25925: tRNA-Met [K14230]
- Y958_00570: molecular chaperone DnaK [K04043]
- groL (Y958_07770): chaperonin GroEL [K04077; EC 5.6.1.7]
- groL (Y958_12730): molecular chaperone GroEL [K04077; EC 5.6.1.7]
- groL (Y958_26825): molecular chaperone GroEL [K04077; EC 5.6.1.7]
- groL (Y958_30285): chaperonin GroEL [K04077; EC 5.6.1.7]
- Y958_11300: gamma-glutamylcyclotransferase [K07232; EC 4.3.2.7]
